Guanine degradation in Nitrincola lacisaponensis

Class: Purine metabolism. Proteins placed by automatic annotation (unreviewed entries).

Sub-pathway: xanthine from guanine
Step 1 of 1: guanine deaminase (EC 3.5.4.3). Genes: ADINL_0756 (A0A063Y399)
  guanine + H2O + H(+) = xanthine + NH4(+) [RHEA:14665]
